Organism: Fragaria vesca
Source: MapMan bin assignment (PLAZA 5.0)

Genes assigned to this bin (1):
- FvH4_2g37930

MapMan bin: Redox homeostasis > thiol-based redox regulation > thioredoxin activities > plastidial thioredoxin (CDSP32)
Identifier: 10.4.3.10
Parent bin: Redox homeostasis > thiol-based redox regulation > thioredoxin activities
